A KEGG organism pathway
Organism: Bacteroides zhangwenhongii (Prokaryotes > Bacteria > Bacteroidota > Bacteroides)
The steps and any description are KEGG's general ones. This genome's genes are matched to them by orthology.
Only part of this genome's gene assignments is listed here.

Reaction sequence 1 (genes listed for only part of it)
Step 1: L-Aspartate => 4-Phospho-L-aspartate. ATP + L-Aspartate <=> ADP + 4-Phospho-L-aspartate (R00480, EC 2.7.2.4). Catalysed by bifunctional aspartokinase / homoserine dehydrogenase 1: thrA (ACNOHN_01330).
Step 2: 4-Phospho-L-aspartate => L-Aspartate 4-semialdehyde. Reaction R02291.
Step 3: L-Aspartate 4-semialdehyde <=> L-Homoserine. L-Homoserine + NAD+ <=> L-Aspartate 4-semialdehyde + NADH + H+ (R01773, EC 1.1.1.3). Catalysed by bifunctional aspartokinase / homoserine dehydrogenase 1: thrA. Alternatively: L-Homoserine + NADP+ <=> L-Aspartate 4-semialdehyde + NADPH + H+ (R01775, EC 1.1.1.3). Catalysed by bifunctional aspartokinase / homoserine dehydrogenase 1: thrA.
Step 4: L-Homoserine <=> O-Succinyl-L-homoserine. Succinyl-CoA + L-Homoserine <=> CoA + O-Succinyl-L-homoserine (R01777, EC 2.3.1.46). Catalysed by homoserine O-succinyltransferase/O-acetyltransferase: metA (ACNOHN_01375).
Step 5: O-Succinyl-L-homoserine => L-Cystathionine. Reaction R03260.
Step 6: From the product of step 3: L-Homoserine => O-Phospho-L-homoserine. Reaction R01771.
Step 7: O-Phospho-L-homoserine => L-Cystathionine. Reaction R13363.
Step 8: L-Cystathionine => L-Homocysteine. Reaction R01286.
Step 9: L-Homocysteine => L-Methionine. 5-Methyltetrahydrofolate + L-Homocysteine <=> Tetrahydrofolate + L-Methionine (R00946, EC 2.1.1.13). Catalysed by 5-methyltetrahydrofolate--homocysteine methyltransferase: metH (ACNOHN_20245).

Reaction sequence 2 (genes listed for only part of it)
Step 1: L-Methionine => S-Adenosyl-L-methionine. Orthophosphate + Diphosphate + S-Adenosyl-L-methionine <=> ATP + L-Methionine + H2O (R00177, EC 2.5.1.6). Catalysed by S-adenosylmethionine synthetase: metK (ACNOHN_04300).
Step 2: S-Adenosyl-L-methionine => S-Adenosyl-L-homocysteine. S-Adenosyl-L-methionine + DNA cytosine <=> S-Adenosyl-L-homocysteine + 5-Methylcytosine in DNA (R04858, EC 2.1.1.37). Catalysed by DNA (cytosine-5)-methyltransferase 1: ACNOHN_16985.
Step 3: S-Adenosyl-L-homocysteine => L-Homocysteine. S-Adenosyl-L-homocysteine + H2O <=> Adenosine + L-Homocysteine (R00192, EC 3.13.2.1). Catalysed by adenosylhomocysteinase: ahcY (ACNOHN_06870).
Step 4: L-Serine + L-Homocysteine => L-Cystathionine. Reaction R01290.

Further reactions
* O-Acetyl-L-serine + Hydrogen sulfide => L-Cysteine. O-Acetyl-L-serine + Hydrogen sulfide <=> L-Cysteine + Acetate (R00897, EC 2.5.1.47). Catalysed by cysteine synthase: cysK (ACNOHN_04945), cysK (ACNOHN_22940).
* L-Homoserine => O-Acetyl-L-homoserine. Acetyl-CoA + L-Homoserine <=> CoA + O-Acetyl-L-homoserine (R01776, EC 2.3.1.31). Catalysed by homoserine O-succinyltransferase/O-acetyltransferase: metA.
* 3-Sulfino-L-alanine <=> L-Alanine + Sulfur dioxide (R00863, EC 4.1.1.12). Catalysed by aspartate 4-decarboxylase: aspD (ACNOHN_16470).
* O-Phospho-L-serine <=> 3-Phosphonooxypyruvate. O-Phospho-L-serine + 2-Oxoglutarate <=> 3-Phosphonooxypyruvate + L-Glutamate (R04173, EC 2.6.1.52). Catalysed by phosphoserine aminotransferase: serC (ACNOHN_18350).
* O-Phospho-L-serine => L-Cysteine. O-Phospho-L-serine + Hydrogen sulfide <=> L-Cysteine + Orthophosphate (R07274, EC 2.5.1.47). Catalysed by cysteine synthase: cysK.
* (2R)-3-Sulfolactate <=> 3-Sulfopyruvate. (2R)-3-Sulfolactate + NAD+ <=> 3-Sulfopyruvate + NADH + H+ (R07136, EC 1.1.1.37). Catalysed by malate dehydrogenase: ACNOHN_07710.

This pathway is Cysteine and methionine metabolism - Bacteroides zhangwenhongii.
KEGG pathway bza00270
Class: Metabolism > Amino acid metabolism

Modules complete in this genome
* Cysteine biosynthesis, serine => cysteine (M00021)
